L-rhamnose degradation in Lachnospira pectinoschiza

Class: Carbohydrate degradation. Proteins placed by automatic annotation (unreviewed entries).

Sub-pathway: glycerone phosphate from L-rhamnose
Step 1 of 3: L-rhamnose isomerase (EC 5.3.1.14). Genes: rhaA (SAMN05216544_1095, A0A1G9VWJ0)
  L-rhamnopyranose = L-rhamnulose [RHEA:23160]
Step 3 of 3: rhamnulose-1-phosphate aldolase (EC 4.1.2.19). Genes: rhaD (SAMN05216544_1094, A0A1G9VV99)
  L-rhamnulose 1-phosphate = (S)-lactaldehyde + dihydroxyacetone phosphate [RHEA:19689]
